# PECAM1
Organism: Bos taurus
Protein name: Platelet endothelial cell adhesion molecule

Ligands in cell-cell communication lists:
1. CD177: listed by ConnectomeDB2025; inferred from the human pair; PMID 20194726
2. CD38: listed by ConnectomeDB2025; inferred from the human pair; PMID 26407101
3. LGALS3: listed by ConnectomeDB2025; inferred from the human pair; PMID 28364041
4. MMP2 (72 kDa type IV collagenase): listed by ConnectomeDB2025; inferred from the human pair; PMID 30793207
5. PECAM1 (Platelet endothelial cell adhesion molecule): listed by ConnectomeDB2025; inferred from the human pair; PMID 8702505